Molybdopterin biosynthesis in Massilia forsythiae

Class: Cofactor biosynthesis. Proteins placed by automatic annotation (unreviewed entries).

Member: molybdopterin synthase (EC 2.8.1.12). Genes: moaE (HH212_16785, A0A7Z2W1I9)
  2 [molybdopterin-synthase sulfur-carrier protein]-C-terminal-Gly-aminoethanethioate + cyclic pyranopterin phosphate + H2O = molybdopterin + 2 [molybdopterin-synthase sulfur-carrier protein]-C-terminal Gly-Gly + 2 H(+) [RHEA:26333]
Member: molybdopterin adenylyltransferase (EC 2.7.7.75). Genes: mog (HH212_11275, A0A7Z2VWK5)
  molybdopterin + ATP + H(+) = adenylyl-molybdopterin + diphosphate [RHEA:31331]
Member: molybdopterin molybdotransferase (EC 2.10.1.1). Genes: HH212_22315 (A0A7Z2W2J4)
  adenylyl-molybdopterin + molybdate = Mo-molybdopterin + AMP + H(+) [RHEA:35047]
Member: molybdopterin molybdotransferase (EC 2.10.1.1); molybdenum cofactor guanylyltransferase (EC 2.7.7.77). Genes: mobA (HH212_13325, A0A7Z2ZSU7)
  adenylyl-molybdopterin + molybdate = Mo-molybdopterin + AMP + H(+) [RHEA:35047]
  Mo-molybdopterin + GTP + H(+) = Mo-molybdopterin guanine dinucleotide + diphosphate [RHEA:34243]
Member: GTP 3',8-cyclase (EC 4.1.99.22). Genes: moaA (HH212_13330, A0A7Z2ZUB4)
  GTP + AH2 + S-adenosyl-L-methionine = (8S)-3',8-cyclo-7,8-dihydroguanosine 5'-triphosphate + 5'-deoxyadenosine + L-methionine + A + H(+) [RHEA:49576]
Member: cyclic pyranopterin monophosphate synthase (EC 4.6.1.17). Genes: moaC (HH212_10720, A0A7Z2ZVB0)
  (8S)-3',8-cyclo-7,8-dihydroguanosine 5'-triphosphate = cyclic pyranopterin phosphate + diphosphate [RHEA:49580]
